Organism: Massilia cellulosiltytica. Proteins placed by automatic annotation (unreviewed entries).

Member: glucuronate isomerase (EC 5.3.1.12). Genes: uxaC (GPY61_26780, A0A7X3G4H6)
  D-glucuronate = D-fructuronate [RHEA:13049]
  aldehydo-D-galacturonate = keto-D-tagaturonate [RHEA:27702]

Pathway: pentose and glucuronate interconversion (carbohydrate metabolism) in Massilia cellulosiltytica.
